Organism: Zavarzinia aquatilis. Proteins placed by automatic annotation (unreviewed entries).

Sub-pathway: pyridoxine 5'-phosphate from D-erythrose 4-phosphate
Step 4 of 5: 4-hydroxythreonine-4-phosphate dehydrogenase (EC 1.1.1.262). Genes: pdxA (DKG74_00735, A0A317EJW2)
  4-(phosphooxy)-L-threonine + NAD(+) = 3-amino-2-oxopropyl phosphate + CO2 + NADH [RHEA:32275]
Step 5 of 5: pyridoxine 5'-phosphate synthase (EC 2.6.99.2). Genes: pdxJ (DKG74_13310, A0A317E5F2)
  3-amino-2-oxopropyl phosphate + 1-deoxy-D-xylulose 5-phosphate = pyridoxine 5'-phosphate + phosphate + 2 H2O + H(+) [RHEA:15265]

Pathway: pyridoxine 5'-phosphate biosynthesis (cofactor biosynthesis) in Zavarzinia aquatilis.
